Protein biosynthesis > ribosome biogenesis > small ribosomal subunit (SSU) > SSU proteome > component RPS27a
Cucumis sativus L., MapMan bin assignment (PLAZA 5.0)

Identifier: 17.1.3.1.29
Parent bin: Protein biosynthesis > ribosome biogenesis > small ribosomal subunit (SSU) > SSU proteome

Genes assigned to this bin (2):
- CsaV3_2G024750
- CsaV3_5G031430
